Organism: Solanum lycopersicum
Source: TomatoCyc table of 20230103 (computationally predicted pathway/genome database)

Reactions in order:
1. S-adenosyl-L-methionine + orcinol => H+ + 3-methoxy 5 hydroxytoluene + S-adenosyl-L-homocysteine (EC 2.1.1.6)
   enzyme: orcinol O-methyltransferase, encoded by Solyc02g077510.4, Solyc02g077520.3, Solyc02g077530.2, Solyc09g056230.4, Solyc10g008120.5, Solyc10g079540.1, Solyc12g041940.1, Solyc12g041960.2
2. S-adenosyl-L-methionine + 3-methoxy 5 hydroxytoluene => H+ + 3,5-dimethoxytoluene + S-adenosyl-L-homocysteine (EC 2.1.1.-)
   enzyme: 3-methoxy-5-hydroxytoluene O-methyltransferase, encoded by Solyc02g077520.3, Solyc02g077530.2, Solyc10g008120.5, Solyc10g079540.1, Solyc12g041940.1, Solyc12g041960.2

Genes (8): Solyc02g077510, Solyc02g077520, Solyc02g077530, Solyc09g056230, Solyc10g008120, Solyc10g079540, Solyc12g041940, Solyc12g041960

This is the pathway 3,5-dimethoxytoluene biosynthesis

Identifier: PWY-7076
Synonyms: DMT biosynthesis
Pathway class: Aromatic Compound Biosynthesis; Aroma Compound Biosynthesis
Expected taxonomic range: Spermatophyta
Expected taxonomic range: Spermatophyta
References: PMID 12123815, 16233496, 12177504, 16361520, 18413608

Summary (from the reference record of this pathway):
Research in floral scent has been intensified over the last few decades indicating its importance for biological (pollination, defense), economical (perfume) and breeding (ornamental plants) purposes. Currently, 1719 volatile compounds involved in emitting floral scent comprising 991 species from 90 families and 38 orders have been listed. Amongst them roses with more than 25.000 cultivars make up an important part and research on scent, color and durability has shed some light on the biosynthesis of the main scents found in roses [PMID 12123815] [PMID 16233496] [PMID 12177504]. Modern roses have been derived from European and Chinese roses, all of them being different in the chemical compounds they emit as scent. Chinese roses produce aromatic compounds such as 3,5-dimethoxytoluene (DMT) (this pathway) and 1,3,5-trimethoxybenzene (TMB) (see 1,3,5-trimethoxybenzene biosynthesis) whereas European roses predominantly emit 2-phenylethanol (see phenylethanol biosynthesis) and monoterpenes. In modern roses as a result of a long and intensive history of breeding, both 1,3,5-trimethoxybenzene and 3,5-dimethoxytoluene occur emanating the typical "tea aroma' scent [PMID 16361520] [PMID 18413608]. A number of O-methyltransferases have been identified which catalyze in vitro the two steps of the DMT pathway. It has been demonstrated that in dependence of the availability of substrates the orcinol O-methyltransferases (OOMT's) carry out steps in both DMT- and 1,3,5-trimethoxybenzene biosynthesis which underlines their enzymatic multifunctionality. Based upon the different catalytic properties of OOMT1 and OOMT2 from Rose x hybrid [PMID 12177504] the sequential methylation of orcinol to 3,5-dimethoxytoluene could be demonstrated. Interestingly, only a single amino acid polymorphism in the phenolic substrate binding site seems to be responsible for the different catalytic efficiency of OMT1 and OMT2 towards their preferred substrates [PMID 18413608]. Other orcinol O-methyltransferases were involved in the formation of 3-methoxy-5-hydroxytoluene (this pathway) as well as in the formation of 3,5-dimethoxyphenol (see 1,3,5-trimethoxybenzene biosynthesis) [PMID 12123815] indicating their possible involvement in both pathways.
